Phosphatidylglycerol biosynthesis in Cryoendolithus antarcticus

Class: Phospholipid metabolism. Proteins placed by automatic annotation (unreviewed entries).

Sub-pathway: phosphatidylglycerol from CDP-diacylglycerol
Step 1 of 2: CDP-diacylglycerol--glycerol-3-phosphate 1-phosphatidyltransferase (EC 2.7.8.5). Genes: B0A48_13355 (A0A1V8SQD9)
  a CDP-1,2-diacyl-sn-glycerol + sn-glycerol 3-phosphate = a 1,2-diacyl-sn-glycero-3-phospho-(1'-sn-glycero-3'-phosphate) + CMP + H(+) [RHEA:12593]
